DNA damage response > DNA repair polymerase activities > DNA polymerase (REV1)
Zostera marina, MapMan bin assignment (PLAZA 5.0)

Identifier: 14.2.5
Parent bin: DNA damage response > DNA repair polymerase activities

Genes assigned to this bin (1):
- Zosma03g36800
